DTTP biosynthesis in Trichinella spiralis

Class: Pyrimidine metabolism. Proteins placed by automatic annotation (unreviewed entries).

Member: thymidylate synthase (EC 2.1.1.45). Genes: ts (Q9NDD3), TYMS (T01_13226, A0A0V1BGX8)
  dUMP + (6R)-5,10-methylene-5,6,7,8-tetrahydrofolate = 7,8-dihydrofolate + dTMP [RHEA:12104]
